Organism: Capnocytophaga canimorsus Cc5. Proteins placed by automatic annotation (unreviewed entries).

Sub-pathway: AMP from IMP
Step 1 of 2: adenylosuccinate synthase (EC 6.3.4.4). Genes: purA (Ccan_15870, F9YRH3)
  IMP + L-aspartate + GTP = N(6)-(1,2-dicarboxyethyl)-AMP + GDP + phosphate + 2 H(+) [RHEA:15753]
Step 2 of 2: adenylosuccinate lyase (EC 4.3.2.2). Genes: Ccan_11730 (F9YP95)
  N(6)-(1,2-dicarboxyethyl)-AMP = fumarate + AMP [RHEA:16853]
  (2S)-2-[5-amino-1-(5-phospho-beta-D-ribosyl)imidazole-4-carboxamido]succinate = 5-amino-1-(5-phospho-beta-D-ribosyl)imidazole-4-carboxamide + fumarate [RHEA:23920]

Pathway: AMP biosynthesis via de novo pathway (purine metabolism) in Capnocytophaga canimorsus Cc5.
